Urate degradation in Granulicella tundricola MP5ACTX9

Class: Purine metabolism. Proteins placed by automatic annotation (unreviewed entries).

Sub-pathway: (S)-allantoin from urate
Step 1 of 3: factor independent urate hydroxylase (EC 1.7.3.3). Genes: AciX9_2872 (E8WYY0)
  urate + O2 + H2O = 5-hydroxyisourate + H2O2 [RHEA:21368]
